Lipoprotein biosynthesis (N-acyl transfer) in Calothrix parasitica NIES-267

Class: Protein modification. Proteins placed by automatic annotation (unreviewed entries).

Member: apolipoprotein N-acyltransferase (EC 2.3.1.269). Genes: lnt (NIES267_18300, A0A1Z4LM85)
  N-terminal S-1,2-diacyl-sn-glyceryl-L-cysteinyl-[lipoprotein] + a glycerophospholipid = N-acyl-S-1,2-diacyl-sn-glyceryl-L-cysteinyl-[lipoprotein] + a 2-acyl-sn-glycero-3-phospholipid + H(+) [RHEA:48228]
